Reactions with no subsystem in Vibrio splendidus (part 1 of 3)
Subsystem of Vibrio_splendidus_S51_bc46__testmultiplegenomes_RAST_fbamodel_SEED_model (TheMEMOLab/SalmonMicrobialGenomeAtlas_SMGA), a genome-scale metabolic model of Vibrio splendidus. It holds 317 reactions and 260 genes.

1. succinate dehyrdogenase
   FADH2 + Ubiquinone-8 -> FAD + H+ + Ubiquinol-8  (cytosol_0)
   Genes: Vibrio_splendidus_S51_bc46__testmultiplegenomes.RAST.CDS.2320 or Vibrio_splendidus_S51_bc46__testmultiplegenomes.RAST.CDS.2319

2. lactate oxidation, EC 1.1.2.3
   L-Lactate + Ubiquinone-8 -> Pyruvate + Ubiquinol-8  (cytosol_0)
   Genes: Vibrio_splendidus_S51_bc46__testmultiplegenomes.RAST.CDS.4351

3. UTP pyruvate 2 O phosphotransferase, EC 2.7.1.40
   Pyruvate + UTP -> UDP + Phosphoenolpyruvate + H+  (cytosol_0)
   Genes: Vibrio_splendidus_S51_bc46__testmultiplegenomes.RAST.CDS.402 or Vibrio_splendidus_S51_bc46__testmultiplegenomes.RAST.CDS.403 or Vibrio_splendidus_S51_bc46__testmultiplegenomes.RAST.CDS.2147

4. CTP pyruvate 2 O phosphotransferase, EC 2.7.1.40
   Pyruvate + CTP -> Phosphoenolpyruvate + H+ + CDP  (cytosol_0)
   Genes: Vibrio_splendidus_S51_bc46__testmultiplegenomes.RAST.CDS.2147 or Vibrio_splendidus_S51_bc46__testmultiplegenomes.RAST.CDS.403 or Vibrio_splendidus_S51_bc46__testmultiplegenomes.RAST.CDS.402

5. ribonucleoside-diphosphate reductase (CDP) (glutaredoxin)
   CDP + glutaredoxin (reduced) <-> H2O + dCDP + glutaredoxin (oxidized)  (cytosol_0)
   Genes: Vibrio_splendidus_S51_bc46__testmultiplegenomes.RAST.CDS.1215 or Vibrio_splendidus_S51_bc46__testmultiplegenomes.RAST.CDS.4570

6. ribonucleoside-diphosphate reductase (ADP) (glutaredoxin)
   ADP + glutaredoxin (reduced) <-> H2O + dADP + glutaredoxin (oxidized)  (cytosol_0)
   Genes: Vibrio_splendidus_S51_bc46__testmultiplegenomes.RAST.CDS.4570 or Vibrio_splendidus_S51_bc46__testmultiplegenomes.RAST.CDS.1215

7. guanylate kinase (GMP:dATP)
   H+ + dATP + GMP <-> GDP + dADP  (cytosol_0)
   Genes: Vibrio_splendidus_S51_bc46__testmultiplegenomes.RAST.CDS.123

8. ribonucleoside-diphosphate reductase (UDP) (glutaredoxin)
   UDP + glutaredoxin (reduced) <-> H2O + dUDP + glutaredoxin (oxidized)  (cytosol_0)
   Genes: Vibrio_splendidus_S51_bc46__testmultiplegenomes.RAST.CDS.4570 or Vibrio_splendidus_S51_bc46__testmultiplegenomes.RAST.CDS.1215

9. phosphoadenylyl-sulfate reductase (glutaredoxin), EC 1.8.4.8
   3-phosphoadenylylsulfate + glutaredoxin (reduced) <-> Adenosine 3-5-bisphosphate + H+ + Sulfite + glutaredoxin (oxidized)  (cytosol_0)
   Genes: Vibrio_splendidus_S51_bc46__testmultiplegenomes.RAST.CDS.4570 or Vibrio_splendidus_S51_bc46__testmultiplegenomes.RAST.CDS.1215

10. Adenosine 3 5 bisphosphate 3 phosphohydrolase, EC 3.1.3.7
   H2O + Adenosine 3-5-bisphosphate -> Phosphate + AMP  (cytosol_0)
   Genes: Vibrio_splendidus_S51_bc46__testmultiplegenomes.RAST.CDS.109

11. 3-Hydroxy-2-methylpropanoate:NAD+ oxidoreductase, EC 1.1.1.31
   NAD + 3-Hydroxyisobutyrate <-> NADH + H+ + 3-Oxo-2-methylpropanoate  (cytosol_0)
   Genes: Vibrio_splendidus_S51_bc46__testmultiplegenomes.RAST.CDS.857 or Vibrio_splendidus_S51_bc46__testmultiplegenomes.RAST.CDS.18

12. Dihydrolipoamide:NAD+ oxidoreductase, EC 1.8.1.4
   NAD + Dihydrolipoamide <-> NADH + H+ + Lipoamide  (cytosol_0)
   Genes: Vibrio_splendidus_S51_bc46__testmultiplegenomes.RAST.CDS.2929 or Vibrio_splendidus_S51_bc46__testmultiplegenomes.RAST.CDS.2641

13. protein dithiol NADP plus oxidoreductase, EC 1.8.1.8
   NADP + Protein dithiol <-> NADPH + H+ + Protein disulfide  (cytosol_0)
   Genes: Vibrio_splendidus_S51_bc46__testmultiplegenomes.RAST.CDS.2980

14. Ferredoxin:NADP+ oxidoreductase, EC 1.18.1.2
   NADP + H+ + Reducedferredoxin -> NADPH + Oxidizedferredoxin  (cytosol_0)
   Genes: Vibrio_splendidus_S51_bc46__testmultiplegenomes.RAST.CDS.4014

15. hydrogen ferredoxin oxidoreductase, EC 1.12.7.2, 1.12.99.-
   2 H+ + 2 Reducedferredoxin <-> 2 Oxidizedferredoxin + H2  (cytosol_0)
   Genes: Vibrio_splendidus_S51_bc46__testmultiplegenomes.RAST.CDS.3123 or Vibrio_splendidus_S51_bc46__testmultiplegenomes.RAST.CDS.325 or Vibrio_splendidus_S51_bc46__testmultiplegenomes.RAST.CDS.4177 or Vibrio_splendidus_S51_bc46__testmultiplegenomes.RAST.CDS.482 or Vibrio_splendidus_S51_bc46__testmultiplegenomes.RAST.CDS.481 or Vibrio_splendidus_S51_bc46__testmultiplegenomes.RAST.CDS.1580

16. FACOAL160(ISO), EC 6.2.1.3
   ATP + CoA + fa6 -> PPi + AMP + fa6coa  (cytosol_0)
   Genes: Vibrio_splendidus_S51_bc46__testmultiplegenomes.RAST.CDS.396 or Vibrio_splendidus_S51_bc46__testmultiplegenomes.RAST.CDS.3379 or Vibrio_splendidus_S51_bc46__testmultiplegenomes.RAST.CDS.2293 or Vibrio_splendidus_S51_bc46__testmultiplegenomes.RAST.CDS.2550

17. isohexadecanoyl-glycerol-3-phosphate O-acyltransferase, EC 2.3.1.15
   Glycerol-3-phosphate + fa6coa -> CoA + 1-isohexadecanoyl-sn-glycerol 3-phosphate  (cytosol_0)
   Genes: Vibrio_splendidus_S51_bc46__testmultiplegenomes.RAST.CDS.3038

18. Acyl carrier protein acetyltransferase
   CoA + Myristoyl-ACP <-> Myristoyl-CoA + ACP  (cytosol_0)
   Genes: Vibrio_splendidus_S51_bc46__testmultiplegenomes.RAST.CDS.2163

19. myristoyl CoA hydrolase, EC 3.1.2.2
   H2O + Myristoyl-CoA -> CoA + H+ + Myristic acid  (cytosol_0)
   Genes: Vibrio_splendidus_S51_bc46__testmultiplegenomes.RAST.CDS.915

20. Lysophospholipase L2 (2-acylglycerophosphoethanolamine, n-C14:0), EC 3.1.1.5
   H2O + 2-Acyl-sn-glycero-3-phosphoethanolamine tetradecanoyl <-> H+ + Glycerophosphoethanolamine + Myristic acid  (cytosol_0)
   Genes: Vibrio_splendidus_S51_bc46__testmultiplegenomes.RAST.CDS.3823 or Vibrio_splendidus_S51_bc46__testmultiplegenomes.RAST.CDS.3063

21. Lysophospholipase L1 (2-acylglycerophosphoethanolamine, n-C16:1) (periplasm), EC 3.1.1.5
   H2O + 1-Acyl-sn-glycero-3-phosphoethanolamine hexadec-9-enoyl <-> H+ + Glycerophosphoethanolamine + hexadecenoate  (cytosol_0)
   Genes: Vibrio_splendidus_S51_bc46__testmultiplegenomes.RAST.CDS.3823 or Vibrio_splendidus_S51_bc46__testmultiplegenomes.RAST.CDS.3063

22. Lysophospholipase L2 (2-acylglycerophosphoethanolamine, n-C12:0), EC 3.1.1.5
   H2O + 2-Acyl-sn-glycero-3-phosphoethanolamine dodecanoyl <-> H+ + Glycerophosphoethanolamine + ddca  (cytosol_0)
   Genes: Vibrio_splendidus_S51_bc46__testmultiplegenomes.RAST.CDS.3823 or Vibrio_splendidus_S51_bc46__testmultiplegenomes.RAST.CDS.3063

23. Lysophospholipase L2 (2-acylglycerophosphoethanolamine, n-C16:0), EC 3.1.1.5
   H2O + 2-Acyl-sn-glycero-3-phosphoethanolamine (n-C16:0) <-> H+ + Palmitate + Glycerophosphoethanolamine  (cytosol_0)
   Genes: Vibrio_splendidus_S51_bc46__testmultiplegenomes.RAST.CDS.3823 or Vibrio_splendidus_S51_bc46__testmultiplegenomes.RAST.CDS.3063

24. Lysophospholipase L1 (2-acylglycerophosphotidate, n-C16:0) (periplasm), EC 3.1.1.5
   H2O + 1-hexadecanoyl-sn-glycerol 3-phosphate <-> 2 H+ + Glycerol-3-phosphate + Palmitate  (cytosol_0)
   Genes: Vibrio_splendidus_S51_bc46__testmultiplegenomes.RAST.CDS.3823 or Vibrio_splendidus_S51_bc46__testmultiplegenomes.RAST.CDS.3063

25. glycerol-3-phosphate dehydrogenase (menaquinone-8), EC 1.1.99.5
   Glycerol-3-phosphate + Menaquinone 8 -> Glycerone-phosphate + Menaquinol 8  (cytosol_0)
   Genes: Vibrio_splendidus_S51_bc46__testmultiplegenomes.RAST.CDS.4068

26. Glycerone phosphate phosphohydrolase (alkaline optimum), EC 3.1.3.1, 3.1.3.2
   H2O + Glycerone-phosphate -> Phosphate + Glycerone  (cytosol_0)
   Genes: Vibrio_splendidus_S51_bc46__testmultiplegenomes.RAST.CDS.4529 or Vibrio_splendidus_S51_bc46__testmultiplegenomes.RAST.CDS.3558 or Vibrio_splendidus_S51_bc46__testmultiplegenomes.RAST.CDS.2253

27. fumarate reductase, EC 1.3.99.1
   Fumarate + Menaquinol 8 <-> Succinate + Menaquinone 8  (cytosol_0)
   Genes: Vibrio_splendidus_S51_bc46__testmultiplegenomes.RAST.CDS.275 and Vibrio_splendidus_S51_bc46__testmultiplegenomes.RAST.CDS.2319 and Vibrio_splendidus_S51_bc46__testmultiplegenomes.RAST.CDS.2320 and Vibrio_splendidus_S51_bc46__testmultiplegenomes.RAST.CDS.274

28. fumarate reductase, EC 1.3.99.1
   Fumarate + 2-Demethylmenaquinol 8 <-> Succinate + 2-Demethylmenaquinone 8  (cytosol_0)
   Genes: Vibrio_splendidus_S51_bc46__testmultiplegenomes.RAST.CDS.275 and Vibrio_splendidus_S51_bc46__testmultiplegenomes.RAST.CDS.274 and Vibrio_splendidus_S51_bc46__testmultiplegenomes.RAST.CDS.2320 and Vibrio_splendidus_S51_bc46__testmultiplegenomes.RAST.CDS.2319

29. protoporphyrinogen oxidase (anaerobic), EC 1.3.3.4
   3 Fumarate + ProtoporphyrinogenIX <-> 3 Succinate + Protoporphyrin  (cytosol_0)
   Genes: Vibrio_splendidus_S51_bc46__testmultiplegenomes.RAST.CDS.21

30. O-Succinyl-L-homoserine succinate-lyase (adding cysteine), EC 2.5.1.48
   Succinate + H+ + Cystathionine <-> L-Cysteine + O-Succinyl-L-homoserine  (cytosol_0)
   Genes: Vibrio_splendidus_S51_bc46__testmultiplegenomes.RAST.CDS.2941

31. Gly-Cys aminopeptidase, EC 3.4.11.2
   H2O + Gly-Cys <-> Glycine + L-Cysteine  (cytosol_0)
   Genes: Vibrio_splendidus_S51_bc46__testmultiplegenomes.RAST.CDS.2426 or Vibrio_splendidus_S51_bc46__testmultiplegenomes.RAST.CDS.2890 or Vibrio_splendidus_S51_bc46__testmultiplegenomes.RAST.CDS.1699 or Vibrio_splendidus_S51_bc46__testmultiplegenomes.RAST.CDS.2777 or Vibrio_splendidus_S51_bc46__testmultiplegenomes.RAST.CDS.2890 or Vibrio_splendidus_S51_bc46__testmultiplegenomes.RAST.CDS.605

32. aminopeptidase, EC 3.4.13.18
   H2O + gly-asp-L <-> Glycine + L-Aspartate  (cytosol_0)
   Genes: Vibrio_splendidus_S51_bc46__testmultiplegenomes.RAST.CDS.2426 or Vibrio_splendidus_S51_bc46__testmultiplegenomes.RAST.CDS.2890 or Vibrio_splendidus_S51_bc46__testmultiplegenomes.RAST.CDS.1699 or Vibrio_splendidus_S51_bc46__testmultiplegenomes.RAST.CDS.2777 or Vibrio_splendidus_S51_bc46__testmultiplegenomes.RAST.CDS.2890 or Vibrio_splendidus_S51_bc46__testmultiplegenomes.RAST.CDS.605

33. Gly-Phe aminopeptidase, EC 3.4.11.2
   H2O + Gly-Phe <-> Glycine + L-Phenylalanine  (cytosol_0)
   Genes: Vibrio_splendidus_S51_bc46__testmultiplegenomes.RAST.CDS.2426 or Vibrio_splendidus_S51_bc46__testmultiplegenomes.RAST.CDS.2890 or Vibrio_splendidus_S51_bc46__testmultiplegenomes.RAST.CDS.1699 or Vibrio_splendidus_S51_bc46__testmultiplegenomes.RAST.CDS.2777 or Vibrio_splendidus_S51_bc46__testmultiplegenomes.RAST.CDS.2890 or Vibrio_splendidus_S51_bc46__testmultiplegenomes.RAST.CDS.605

34. aminopeptidase, EC 3.4.13.18
   H2O + L-alanylglycine <-> Glycine + L-Alanine  (cytosol_0)
   Genes: Vibrio_splendidus_S51_bc46__testmultiplegenomes.RAST.CDS.2426 or Vibrio_splendidus_S51_bc46__testmultiplegenomes.RAST.CDS.2890 or Vibrio_splendidus_S51_bc46__testmultiplegenomes.RAST.CDS.1699 or Vibrio_splendidus_S51_bc46__testmultiplegenomes.RAST.CDS.2777 or Vibrio_splendidus_S51_bc46__testmultiplegenomes.RAST.CDS.2890 or Vibrio_splendidus_S51_bc46__testmultiplegenomes.RAST.CDS.605

35. Gly-Try aminopeptidase, EC 3.4.11.2
   H2O + Gly-Tyr <-> Glycine + L-Tyrosine  (cytosol_0)
   Genes: Vibrio_splendidus_S51_bc46__testmultiplegenomes.RAST.CDS.2426 or Vibrio_splendidus_S51_bc46__testmultiplegenomes.RAST.CDS.2890 or Vibrio_splendidus_S51_bc46__testmultiplegenomes.RAST.CDS.1699 or Vibrio_splendidus_S51_bc46__testmultiplegenomes.RAST.CDS.2777 or Vibrio_splendidus_S51_bc46__testmultiplegenomes.RAST.CDS.2890 or Vibrio_splendidus_S51_bc46__testmultiplegenomes.RAST.CDS.605

36. aminopeptidase, EC 3.4.13.18
   H2O + Gly-Gln <-> Glycine + L-Glutamine  (cytosol_0)
   Genes: Vibrio_splendidus_S51_bc46__testmultiplegenomes.RAST.CDS.2426 or Vibrio_splendidus_S51_bc46__testmultiplegenomes.RAST.CDS.2890 or Vibrio_splendidus_S51_bc46__testmultiplegenomes.RAST.CDS.1699 or Vibrio_splendidus_S51_bc46__testmultiplegenomes.RAST.CDS.2777 or Vibrio_splendidus_S51_bc46__testmultiplegenomes.RAST.CDS.2890 or Vibrio_splendidus_S51_bc46__testmultiplegenomes.RAST.CDS.605

37. methionyl aminopeptidase
   H2O + gly-glu-L <-> L-Glutamate + Glycine  (cytosol_0)
   Genes: Vibrio_splendidus_S51_bc46__testmultiplegenomes.RAST.CDS.2426 or Vibrio_splendidus_S51_bc46__testmultiplegenomes.RAST.CDS.2890 or Vibrio_splendidus_S51_bc46__testmultiplegenomes.RAST.CDS.1699 or Vibrio_splendidus_S51_bc46__testmultiplegenomes.RAST.CDS.2777 or Vibrio_splendidus_S51_bc46__testmultiplegenomes.RAST.CDS.2890 or Vibrio_splendidus_S51_bc46__testmultiplegenomes.RAST.CDS.605

38. 10-Formyltetrahydrofolate:L-glutamate ligase (ADP-forming), EC 6.3.2.12, 6.3.2.17
   ATP + L-Glutamate + 10-Formyltetrahydrofolate -> ADP + Phosphate + H+ + 10-Formyl-THF-L-glutamate  (cytosol_0)
   Genes: Vibrio_splendidus_S51_bc46__testmultiplegenomes.RAST.CDS.2268 and Vibrio_splendidus_S51_bc46__testmultiplegenomes.RAST.CDS.2268

39. methionyl aminopeptidase
   H2O + ala-L-glu-L <-> L-Glutamate + L-Alanine  (cytosol_0)
   Genes: Vibrio_splendidus_S51_bc46__testmultiplegenomes.RAST.CDS.2426 or Vibrio_splendidus_S51_bc46__testmultiplegenomes.RAST.CDS.2890 or Vibrio_splendidus_S51_bc46__testmultiplegenomes.RAST.CDS.1699 or Vibrio_splendidus_S51_bc46__testmultiplegenomes.RAST.CDS.2777 or Vibrio_splendidus_S51_bc46__testmultiplegenomes.RAST.CDS.2890 or Vibrio_splendidus_S51_bc46__testmultiplegenomes.RAST.CDS.605

40. gamma glutamyltranspeptidase family protein, EC 2.3.2.2
   L-Glutamate + H+ + L-3-Cyanoalanine -> H2O + CO2 + gamma-Glutamyl-3-aminopropiononitrile  (cytosol_0)
   Genes: Vibrio_splendidus_S51_bc46__testmultiplegenomes.RAST.CDS.3097 or Vibrio_splendidus_S51_bc46__testmultiplegenomes.RAST.CDS.3554

41. GramNegativeBiomass auto biomass
   0.00280616 Menaquinone 8 + 0.00280616 fe3 + 0.00280616 NADP + 0.154519 L-Phenylalanine + 0.127801 L-Methionine + 0.219088 L-Glutamine + 0.0311453 Stearoylcardiolipin (B. subtilis) + 0.0792636 L-Histidine + 0.179456 L-Serine + 0.352233 L-Valine + 0.00280616 Ca2+ + 0.0250106 core oligosaccharide lipid A + 0.00280616 CoA + 0.0472019 L-Tryptophan + 0.00280616 TPP + 0.211073 L-Threonine + 0.0178801 dATP + 0.00280616 Cl- + 0.0908319 UTP + 0.00280616 Pyridoxal phosphate + 0.0311453 phosphatidylethanolamine dioctadecanoyl + 0.0841036 CTP + 0.00280616 Heme + 0.00280616 Spermidine + 0.200831 L-Aspartate + 0.0761465 L-Cysteine + 0.00280616 K+ + 0.00280616 S-Adenosyl-L-methionine + 0.0250106 Bactoprenyl diphosphate + 0.00280616 2-Demethylmenaquinone 8 + 0.00280616 Zn2+ + 0.00280616 Mn2+ + 0.200831 L-Asparagine + 0.0250106 Peptidoglycan polymer (n subunits) + 40.1102 ATP + 0.246697 L-Arginine + 0.00280616 Calomide + 0.00280616 Sulfate + 0.00280616 Mg + 0.0178801 TTP + 0.00280616 Putrescine + 0.0141631 dGTP + 0.00280616 NAD + 0.00280616 Riboflavin + 0.50987 Glycine + 0.219088 L-Glutamate + DNA replication + 0.120677 L-Tyrosine + 35.5403 H2O + 0.00280616 ACP + Protein biosynthesis + 0.0141631 dCTP + 0.285438 L-Lysine + 0.00280616 Tetrahydrofolate + 0.00280616 Ubiquinone-8 + 0.0311453 Phosphatidylglycerol dioctadecanoyl + 0.00280616 10-Formyltetrahydrofolate + 0.427934 L-Alanine + 0.00280616 Co2+ + 0.00280616 UDP-N-acetylglucosamine + 0.184355 L-Proline + 0.00280616 FMN + 0.135407 GTP + 0.00280616 Siroheme + 0.00280616 Fe2+ + 0.375389 L-Leucine + 0.241799 L-Isoleucine + 0.00280616 GSH + 0.00280616 FAD + 0.00280616 5-Methyltetrahydrofolate + RNA transcription + 0.00280616 BIOT + 0.00280616 Cu2+ -> 0.484605 PPi + 0.00280616 Cobinamide + 40 H+ + 0.00280616 apo-ACP + 0.00280616 Dimethylbenzimidazole + Biomass + 0.0250106 Peptidoglycan polymer (n-1 subunits) + 39.9972 Phosphate + 40 ADP  (cytosol_0)

42. Peptidoglycan subunit synthesis
   Undecaprenyl-diphospho-N-acetylmuramoyl--N-acetylglucosamine-L-ala-D-glu-meso-2-6-diaminopimeloyl-D-ala-D-ala + Peptidoglycan polymer (n-1 subunits) <-> Bactoprenyl diphosphate + Peptidoglycan polymer (n subunits)  (cytosol_0)
   Genes: Vibrio_splendidus_S51_bc46__testmultiplegenomes.RAST.CDS.2626 or Vibrio_splendidus_S51_bc46__testmultiplegenomes.RAST.CDS.2925

43. methionyl aminopeptidase
   H2O + ala-L-Thr-L <-> L-Alanine + L-Threonine  (cytosol_0)
   Genes: Vibrio_splendidus_S51_bc46__testmultiplegenomes.RAST.CDS.2426 or Vibrio_splendidus_S51_bc46__testmultiplegenomes.RAST.CDS.2890 or Vibrio_splendidus_S51_bc46__testmultiplegenomes.RAST.CDS.1699 or Vibrio_splendidus_S51_bc46__testmultiplegenomes.RAST.CDS.2777 or Vibrio_splendidus_S51_bc46__testmultiplegenomes.RAST.CDS.2890 or Vibrio_splendidus_S51_bc46__testmultiplegenomes.RAST.CDS.605

44. aminopeptidase, EC 3.4.13.18
   H2O + Ala-Gln <-> L-Alanine + L-Glutamine  (cytosol_0)
   Genes: Vibrio_splendidus_S51_bc46__testmultiplegenomes.RAST.CDS.2426 or Vibrio_splendidus_S51_bc46__testmultiplegenomes.RAST.CDS.2890 or Vibrio_splendidus_S51_bc46__testmultiplegenomes.RAST.CDS.1699 or Vibrio_splendidus_S51_bc46__testmultiplegenomes.RAST.CDS.2777 or Vibrio_splendidus_S51_bc46__testmultiplegenomes.RAST.CDS.2890 or Vibrio_splendidus_S51_bc46__testmultiplegenomes.RAST.CDS.605

45. aminopeptidase, EC 3.4.13.18
   H2O + ala-L-asp-L <-> L-Alanine + L-Aspartate  (cytosol_0)
   Genes: Vibrio_splendidus_S51_bc46__testmultiplegenomes.RAST.CDS.2426 or Vibrio_splendidus_S51_bc46__testmultiplegenomes.RAST.CDS.2890 or Vibrio_splendidus_S51_bc46__testmultiplegenomes.RAST.CDS.1699 or Vibrio_splendidus_S51_bc46__testmultiplegenomes.RAST.CDS.2777 or Vibrio_splendidus_S51_bc46__testmultiplegenomes.RAST.CDS.2890 or Vibrio_splendidus_S51_bc46__testmultiplegenomes.RAST.CDS.605

46. aminopeptidase, EC 3.4.13.18
   H2O + Ala-His <-> L-Alanine + L-Histidine  (cytosol_0)
   Genes: Vibrio_splendidus_S51_bc46__testmultiplegenomes.RAST.CDS.2426 or Vibrio_splendidus_S51_bc46__testmultiplegenomes.RAST.CDS.2890 or Vibrio_splendidus_S51_bc46__testmultiplegenomes.RAST.CDS.1699 or Vibrio_splendidus_S51_bc46__testmultiplegenomes.RAST.CDS.2777 or Vibrio_splendidus_S51_bc46__testmultiplegenomes.RAST.CDS.2890 or Vibrio_splendidus_S51_bc46__testmultiplegenomes.RAST.CDS.605

47. methionyl aminopeptidase
   H2O + H+ + met-L-ala-L <-> L-Alanine + L-Methionine  (cytosol_0)
   Genes: Vibrio_splendidus_S51_bc46__testmultiplegenomes.RAST.CDS.2426 or Vibrio_splendidus_S51_bc46__testmultiplegenomes.RAST.CDS.2890 or Vibrio_splendidus_S51_bc46__testmultiplegenomes.RAST.CDS.1699 or Vibrio_splendidus_S51_bc46__testmultiplegenomes.RAST.CDS.2777 or Vibrio_splendidus_S51_bc46__testmultiplegenomes.RAST.CDS.2890 or Vibrio_splendidus_S51_bc46__testmultiplegenomes.RAST.CDS.605

48. L methionine thioredoxin disulfide S oxidoreductase L methionine R S oxide forming, EC 1.8.4.14
   H2O + L-Methionine + trdox <-> trdrd + L-Methionine (R)-S-oxide  (cytosol_0)
   Genes: Vibrio_splendidus_S51_bc46__testmultiplegenomes.RAST.CDS.1704

49. O3 acetyl L serine thiosulfate 2 amino 2 carboxyethyltransferase reducing L cysteine forming, EC 2.5.1.47, 2.5.1.49
   H2S2O3 + O-Acetyl-L-serine + trdrd -> Acetate + H+ + Sulfite + L-Cysteine + trdox  (cytosol_0)
   Genes: Vibrio_splendidus_S51_bc46__testmultiplegenomes.RAST.CDS.2364

50. peptide-methionine:thioredoxin-disulfide S-oxidoreductase, EC 1.8.4.12
   H2O + trdox + Peptide-L-methionine <-> trdrd + Peptide-L-methionine (R)-S-oxide  (cytosol_0)
   Genes: Vibrio_splendidus_S51_bc46__testmultiplegenomes.RAST.CDS.3782 or Vibrio_splendidus_S51_bc46__testmultiplegenomes.RAST.CDS.2245

51. AMP sulfite thioredoxin disulfide oxidoreductaseadenosine 5 phosphosulfate forming, EC 1.8.4.10
   APS + trdrd -> AMP + H+ + Sulfite + trdox  (cytosol_0)
   Genes: Vibrio_splendidus_S51_bc46__testmultiplegenomes.RAST.CDS.321

52. hydrogen peroxide reductase (thioredoxin), EC 1.11.1.-
   H2O2 + trdrd -> 2 H2O + trdox  (cytosol_0)
   Genes: Vibrio_splendidus_S51_bc46__testmultiplegenomes.RAST.CDS.2382

53. aminopeptidase, EC 3.4.13.18
   H2O + Gly-Met <-> Glycine + L-Methionine  (cytosol_0)
   Genes: Vibrio_splendidus_S51_bc46__testmultiplegenomes.RAST.CDS.2426 or Vibrio_splendidus_S51_bc46__testmultiplegenomes.RAST.CDS.2890 or Vibrio_splendidus_S51_bc46__testmultiplegenomes.RAST.CDS.1699 or Vibrio_splendidus_S51_bc46__testmultiplegenomes.RAST.CDS.2777 or Vibrio_splendidus_S51_bc46__testmultiplegenomes.RAST.CDS.2890 or Vibrio_splendidus_S51_bc46__testmultiplegenomes.RAST.CDS.605

54. Gly-Leu aminopeptidase, EC 3.4.11.2
   H2O + Gly-Leu <-> Glycine + L-Leucine  (cytosol_0)
   Genes: Vibrio_splendidus_S51_bc46__testmultiplegenomes.RAST.CDS.2426 or Vibrio_splendidus_S51_bc46__testmultiplegenomes.RAST.CDS.2890 or Vibrio_splendidus_S51_bc46__testmultiplegenomes.RAST.CDS.1699 or Vibrio_splendidus_S51_bc46__testmultiplegenomes.RAST.CDS.2777 or Vibrio_splendidus_S51_bc46__testmultiplegenomes.RAST.CDS.2890 or Vibrio_splendidus_S51_bc46__testmultiplegenomes.RAST.CDS.605

55. methionyl aminopeptidase
   H2O + gly-asn-L <-> Glycine + L-Asparagine  (cytosol_0)
   Genes: Vibrio_splendidus_S51_bc46__testmultiplegenomes.RAST.CDS.2426 or Vibrio_splendidus_S51_bc46__testmultiplegenomes.RAST.CDS.2890 or Vibrio_splendidus_S51_bc46__testmultiplegenomes.RAST.CDS.1699 or Vibrio_splendidus_S51_bc46__testmultiplegenomes.RAST.CDS.2777 or Vibrio_splendidus_S51_bc46__testmultiplegenomes.RAST.CDS.2890 or Vibrio_splendidus_S51_bc46__testmultiplegenomes.RAST.CDS.605

56. L phenylalanine tetrahydrobiopterin oxygen oxidoreductase4 hydroxylating, EC 1.14.16.1
   O2 + L-Phenylalanine + Tetrahydrobiopterin -> L-Tyrosine + 4a-Hydroxytetrahydrobiopterin  (cytosol_0)
   Genes: Vibrio_splendidus_S51_bc46__testmultiplegenomes.RAST.CDS.4238

57. 4a-hydroxytetrahydrobiopterin hydro-lyase, EC 4.2.1.96
   4a-Hydroxytetrahydrobiopterin <-> H2O + Dihydrobiopterin  (cytosol_0)
   Genes: Vibrio_splendidus_S51_bc46__testmultiplegenomes.RAST.CDS.4239

58. quinone reductase, EC 1.6.5.2, 1.6.5.3
   NADH + H+ + 2-Demethylmenaquinone 8 -> NAD + 2-Demethylmenaquinol 8  (cytosol_0)
   Genes: Vibrio_splendidus_S51_bc46__testmultiplegenomes.RAST.CDS.1046 or Vibrio_splendidus_S51_bc46__testmultiplegenomes.RAST.CDS.991

59. Trimethylamine N-oxide reductase (demethylmenaquinol 8)
   H+ + (CH3)3NO + 2-Demethylmenaquinol 8 <-> H2O + (CH3)3N + 2-Demethylmenaquinone 8  (cytosol_0)
   Genes: Vibrio_splendidus_S51_bc46__testmultiplegenomes.RAST.CDS.1969 or Vibrio_splendidus_S51_bc46__testmultiplegenomes.RAST.CDS.1971 or Vibrio_splendidus_S51_bc46__testmultiplegenomes.RAST.CDS.1970

60. Trimethylamine N-oxide reductase (menaquinol 8)
   H+ + (CH3)3NO + Menaquinol 8 <-> H2O + (CH3)3N + Menaquinone 8  (cytosol_0)
   Genes: Vibrio_splendidus_S51_bc46__testmultiplegenomes.RAST.CDS.1114 or Vibrio_splendidus_S51_bc46__testmultiplegenomes.RAST.CDS.1113

61. NADH dehydrogenase (menaquinone-8 & 0 protons), EC 1.6.5.3
   NADH + H+ + Menaquinone 8 -> NAD + Menaquinol 8  (cytosol_0)
   Genes: Vibrio_splendidus_S51_bc46__testmultiplegenomes.RAST.CDS.991 or Vibrio_splendidus_S51_bc46__testmultiplegenomes.RAST.CDS.1046

62. Dimethyl sulfoxide reductase (Menaquinol 8)
   DMSO + Menaquinol 8 <-> H2O + Methyl sulfide + Menaquinone 8  (cytosol_0)
   Genes: Vibrio_splendidus_S51_bc46__testmultiplegenomes.RAST.CDS.1969 or Vibrio_splendidus_S51_bc46__testmultiplegenomes.RAST.CDS.1971 or Vibrio_splendidus_S51_bc46__testmultiplegenomes.RAST.CDS.1970

63. Dimethyl sulfoxide reductase (Demethylmenaquinol 8)
   DMSO + 2-Demethylmenaquinol 8 <-> H2O + Methyl sulfide + 2-Demethylmenaquinone 8  (cytosol_0)
   Genes: Vibrio_splendidus_S51_bc46__testmultiplegenomes.RAST.CDS.1969 or Vibrio_splendidus_S51_bc46__testmultiplegenomes.RAST.CDS.1971 or Vibrio_splendidus_S51_bc46__testmultiplegenomes.RAST.CDS.1970

64. L-Lactate dehydrogenase (menaquinone), EC 1.1.2.3
   L-Lactate + Menaquinone 8 -> Pyruvate + Menaquinol 8  (cytosol_0)
   Genes: Vibrio_splendidus_S51_bc46__testmultiplegenomes.RAST.CDS.4351

65. dihydroorotic acid (menaquinone-8), EC 1.3.3.1
   S-Dihydroorotate + Menaquinone 8 -> Orotate + Menaquinol 8  (cytosol_0)
   Genes: Vibrio_splendidus_S51_bc46__testmultiplegenomes.RAST.CDS.1696

66. isopentadecanoyl-CDPdiacylglycerol:sn-glycerol-3-phosphate 3-phosphatidyltransferase, EC 2.7.8.5
   Glycerol-3-phosphate + CDP-1,2-diisopentadecanoylglycerol <-> CMP + Diisopentadecanoylphosphatidylglycerophosphate  (cytosol_0)
   Genes: Vibrio_splendidus_S51_bc46__testmultiplegenomes.RAST.CDS.1980

67. isopentadecanoyl-Phosphatidylglycerophosphate phosphohydrolase, EC 3.1.3.27
   H2O + Diisopentadecanoylphosphatidylglycerophosphate -> Phosphate + H+ + Diisopentadecanoylphosphatidylglycerol  (cytosol_0)
   Genes: Vibrio_splendidus_S51_bc46__testmultiplegenomes.RAST.CDS.2484 or Vibrio_splendidus_S51_bc46__testmultiplegenomes.RAST.CDS.4539

68. anteisopentadecanoyl-glycerol-3-phosphate O-acyltransferase, EC 2.3.1.15
   Glycerol-3-phosphate + fa4coa -> CoA + 1-anteisopentadecanoyl-sn-glycerol 3-phosphate  (cytosol_0)
   Genes: Vibrio_splendidus_S51_bc46__testmultiplegenomes.RAST.CDS.3038

69. isoheptadecanoyl-glycerol-3-phosphate O-acyltransferase, EC 2.3.1.15
   Glycerol-3-phosphate + fa11coa -> CoA + 1-isoheptadecanoyl-sn-glycerol 3-phosphate  (cytosol_0)
   Genes: Vibrio_splendidus_S51_bc46__testmultiplegenomes.RAST.CDS.3038

70. Lysophospholipase L2 (2-acylglycerophosphotidate, n-C12:0), EC 3.1.1.5
   H2O + 2-dodecanoyl-sn-glycerol 3-phosphate <-> 2 H+ + Glycerol-3-phosphate + ddca  (cytosol_0)
   Genes: Vibrio_splendidus_S51_bc46__testmultiplegenomes.RAST.CDS.3823 or Vibrio_splendidus_S51_bc46__testmultiplegenomes.RAST.CDS.3063

71. Lysophospholipase L1 (2-acylglycerophosphotidate, n-C12:0) (periplasm), EC 3.1.1.5
   H2O + 1-dodecanoyl-sn-glycerol 3-phosphate <-> H+ + Glycerol-3-phosphate + ddca  (cytosol_0)
   Genes: Vibrio_splendidus_S51_bc46__testmultiplegenomes.RAST.CDS.3823 or Vibrio_splendidus_S51_bc46__testmultiplegenomes.RAST.CDS.3063

72. Lysophospholipase L2 (2-acylglycerophosphotidate, n-C18:1), EC 3.1.1.5
   H2O + 2-octadec-11-enoyl-sn-glycerol 3-phosphate <-> 2 H+ + Glycerol-3-phosphate + octadecenoate  (cytosol_0)
   Genes: Vibrio_splendidus_S51_bc46__testmultiplegenomes.RAST.CDS.3823 or Vibrio_splendidus_S51_bc46__testmultiplegenomes.RAST.CDS.3063

73. Lysophospholipase L1 (2-acylglycerophosphotidate, n-C18:1) (periplasm), EC 3.1.1.5
   H2O + 1-octadec-11-enoyl-sn-glycerol 3-phosphate <-> 2 H+ + Glycerol-3-phosphate + octadecenoate  (cytosol_0)
   Genes: Vibrio_splendidus_S51_bc46__testmultiplegenomes.RAST.CDS.3823 or Vibrio_splendidus_S51_bc46__testmultiplegenomes.RAST.CDS.3063

74. anteisopentadecanoyl-CDPdiacylglycerol:sn-glycerol-3-phosphate 3-phosphatidyltransferase, EC 2.7.8.5
   Glycerol-3-phosphate + CDP-1,2-dianteisopentadecanoylglycerol <-> CMP + Dianteisopentadecanoylphosphatidylglycerophosphate  (cytosol_0)
   Genes: Vibrio_splendidus_S51_bc46__testmultiplegenomes.RAST.CDS.1980

75. anteisopentadecanoyl-Phosphatidylglycerophosphate phosphohydrolase, EC 3.1.3.27
   H2O + Dianteisopentadecanoylphosphatidylglycerophosphate -> Phosphate + H+ + Dianteisopentadecanoylphosphatidylglycerol  (cytosol_0)
   Genes: Vibrio_splendidus_S51_bc46__testmultiplegenomes.RAST.CDS.2484 or Vibrio_splendidus_S51_bc46__testmultiplegenomes.RAST.CDS.4539

76. glycerol-3-phosphate acyltransferase (C18:0), EC 2.3.1.15
   H+ + Glycerol-3-phosphate + Octadecanoyl-ACP -> ACP + 1-octadecanoyl-sn-glycerol 3-phosphate  (cytosol_0)
   Genes: Vibrio_splendidus_S51_bc46__testmultiplegenomes.RAST.CDS.3038

77. stearyl-ACP:[acyl-carrier-protein] transferase, EC 2.3.1.3
   CoA + H+ + Octodecanoyl-ACP <-> strcoa + ACP  (cytosol_0)
   Genes: Vibrio_splendidus_S51_bc46__testmultiplegenomes.RAST.CDS.2163

78. acyl-[acyl-carrier-protein] synthetase  (n-C16:1), EC 6.2.1.20
   ATP + ACP + hexadecenoate -> PPi + AMP + 2 H+ + Hexadecenoyl-ACP  (cytosol_0)
   Genes: Vibrio_splendidus_S51_bc46__testmultiplegenomes.RAST.CDS.906 or (Vibrio_splendidus_S51_bc46__testmultiplegenomes.RAST.CDS.776 or Vibrio_splendidus_S51_bc46__testmultiplegenomes.RAST.CDS.775 or Vibrio_splendidus_S51_bc46__testmultiplegenomes.RAST.CDS.2160)

79. glycerol-3-phosphate acyltransferase (C16:1), EC 2.3.1.15
   2 H+ + Glycerol-3-phosphate + Hexadecenoyl-ACP -> ACP + 1-hexadec-9-enoyl-sn-glycerol 3-phosphate  (cytosol_0)
   Genes: Vibrio_splendidus_S51_bc46__testmultiplegenomes.RAST.CDS.3038

80. palmitate acyl carrier protein ligase, EC 6.2.1.20
   ATP + Palmitate + ACP -> PPi + AMP + 2 H+ + Palmitoyl-ACP  (cytosol_0)
   Genes: Vibrio_splendidus_S51_bc46__testmultiplegenomes.RAST.CDS.906

81. glycerol-3-phosphate acyltransferase (C16:0), EC 2.3.1.15
   2 H+ + Glycerol-3-phosphate + Palmitoyl-ACP -> ACP + 1-hexadecanoyl-sn-glycerol 3-phosphate  (cytosol_0)
   Genes: Vibrio_splendidus_S51_bc46__testmultiplegenomes.RAST.CDS.3038 or (Vibrio_splendidus_S51_bc46__testmultiplegenomes.RAST.CDS.775 or Vibrio_splendidus_S51_bc46__testmultiplegenomes.RAST.CDS.2160 or Vibrio_splendidus_S51_bc46__testmultiplegenomes.RAST.CDS.776)

82. acyl-[acyl-carrier-protein] synthetase  (n-C8:0), EC 6.2.1.20, 6.2.1.47
   ATP + octanoate + ACP -> PPi + AMP + H+ + Octanoyl-ACP  (cytosol_0)
   Genes: Vibrio_splendidus_S51_bc46__testmultiplegenomes.RAST.CDS.906

83. laurate acyl carrier protein ligase, EC 6.2.1.20
   ATP + ddca + ACP -> PPi + AMP + H+ + Dodecanoyl-ACP  (cytosol_0)
   Genes: (Vibrio_splendidus_S51_bc46__testmultiplegenomes.RAST.CDS.776 or Vibrio_splendidus_S51_bc46__testmultiplegenomes.RAST.CDS.775 or Vibrio_splendidus_S51_bc46__testmultiplegenomes.RAST.CDS.2160) or Vibrio_splendidus_S51_bc46__testmultiplegenomes.RAST.CDS.906

84. glycerol-3-phosphate acyltransferase (C12:0), EC 2.3.1.15
   Glycerol-3-phosphate + Dodecanoyl-ACP -> ACP + 1-dodecanoyl-sn-glycerol 3-phosphate  (cytosol_0)
   Genes: Vibrio_splendidus_S51_bc46__testmultiplegenomes.RAST.CDS.3038 or (Vibrio_splendidus_S51_bc46__testmultiplegenomes.RAST.CDS.776 or Vibrio_splendidus_S51_bc46__testmultiplegenomes.RAST.CDS.775 or Vibrio_splendidus_S51_bc46__testmultiplegenomes.RAST.CDS.2160)

85. acyl-[acyl-carrier-protein] synthetase  (n-C14:1), EC 6.2.1.20
   ATP + ACP + tetradecenoate -> PPi + AMP + 2 H+ + Tetradecenoyl-ACP  (cytosol_0)
   Genes: Vibrio_splendidus_S51_bc46__testmultiplegenomes.RAST.CDS.776 or Vibrio_splendidus_S51_bc46__testmultiplegenomes.RAST.CDS.2160 or Vibrio_splendidus_S51_bc46__testmultiplegenomes.RAST.CDS.775

86. glycerol-3-phosphate acyltransferase (C14:1), EC 2.3.1.15
   2 H+ + Glycerol-3-phosphate + Tetradecenoyl-ACP -> ACP + 1-tetradec-7-enoyl-sn-glycerol 3-phosphate  (cytosol_0)
   Genes: Vibrio_splendidus_S51_bc46__testmultiplegenomes.RAST.CDS.3038 or (Vibrio_splendidus_S51_bc46__testmultiplegenomes.RAST.CDS.775 or Vibrio_splendidus_S51_bc46__testmultiplegenomes.RAST.CDS.2160 or Vibrio_splendidus_S51_bc46__testmultiplegenomes.RAST.CDS.776)

87. Lysophospholipase L1 (2-acylglycerophosphotidate, n-C14:1) (periplasm), EC 3.1.1.5
   H2O + 1-tetradec-7-enoyl-sn-glycerol 3-phosphate -> 2 H+ + Glycerol-3-phosphate + tetradecenoate  (cytosol_0)
   Genes: Vibrio_splendidus_S51_bc46__testmultiplegenomes.RAST.CDS.3823 or Vibrio_splendidus_S51_bc46__testmultiplegenomes.RAST.CDS.3063

88. Phosphatidylglycerol synthase (n-C16:0), EC 2.7.8.5
   Glycerol-3-phosphate + CDP-1,2-dihexadecanoylglycerol <-> CMP + Phosphatidylglycerophosphate dihexadecanoyl  (cytosol_0)
   Genes: Vibrio_splendidus_S51_bc46__testmultiplegenomes.RAST.CDS.1980

89. phosphatidylglycerol phosphate phosphatase (n-C16:0), EC 3.1.3.27
   H2O + Phosphatidylglycerophosphate dihexadecanoyl -> Phosphate + H+ + Phosphatidylglycerol dihexadecanoyl  (cytosol_0)
   Genes: Vibrio_splendidus_S51_bc46__testmultiplegenomes.RAST.CDS.2484 or Vibrio_splendidus_S51_bc46__testmultiplegenomes.RAST.CDS.4539

90. apolipoprotein N-acyltransferase (phosphatidylglycerol, periplasm)
   applipoprotein + Phosphatidylglycerol dihexadecanoyl <-> H+ + Lipoprotein + 2-Acyl-sn-glycero-3-phosphoglycerol hexadecanoyl  (cytosol_0)
   Genes: Vibrio_splendidus_S51_bc46__testmultiplegenomes.RAST.CDS.729

91. apolipoprotein N-acyltransferase (phosphatidylethanolamine, periplasm)
   applipoprotein + phosphatidylethanolamine dihexadecanoyl <-> H+ + Lipoprotein + 2-Acyl-sn-glycero-3-phosphoethanolamine (n-C16:0)  (cytosol_0)
   Genes: Vibrio_splendidus_S51_bc46__testmultiplegenomes.RAST.CDS.729

92. 2-acyl-glycerophospho-ethanolamine acyltransferase (n-C16:0), EC 2.3.1.40
   ATP + Palmitate + 2-Acyl-sn-glycero-3-phosphoethanolamine (n-C16:0) -> PPi + AMP + H+ + phosphatidylethanolamine dihexadecanoyl  (cytosol_0)
   Genes: Vibrio_splendidus_S51_bc46__testmultiplegenomes.RAST.CDS.906

93. 2-acyl-glycerophospho-glycerol acyltransferase (n-C16:0), EC 2.3.1.40
   ATP + Palmitate + 2-Acyl-sn-glycero-3-phosphoglycerol hexadecanoyl -> PPi + AMP + H+ + Phosphatidylglycerol dihexadecanoyl  (cytosol_0)
   Genes: Vibrio_splendidus_S51_bc46__testmultiplegenomes.RAST.CDS.906

94. Lysophospholipase L2 (2-acylglycerophosphoglycerol, n-C16:0), EC 3.1.1.5
   H2O + 2-Acyl-sn-glycero-3-phosphoglycerol hexadecanoyl <-> H+ + Palmitate + Glycerophosphoglycerol  (cytosol_0)
   Genes: Vibrio_splendidus_S51_bc46__testmultiplegenomes.RAST.CDS.3823 or Vibrio_splendidus_S51_bc46__testmultiplegenomes.RAST.CDS.3063

95. Lysophospholipase L2 (2-acylglycerophosphotidate, n-C16:0), EC 3.1.1.5
   H2O + 2-hexadecanoyl-sn-glycerol 3-phosphate <-> 2 H+ + Glycerol-3-phosphate + Palmitate  (cytosol_0)
   Genes: Vibrio_splendidus_S51_bc46__testmultiplegenomes.RAST.CDS.3823 or Vibrio_splendidus_S51_bc46__testmultiplegenomes.RAST.CDS.3063

96. Phosphatidylglycerol synthase (n-C18:1), EC 2.7.8.5
   Glycerol-3-phosphate + CDP-1,2-dioctadec-11-enoylglycerol <-> CMP + Phosphatidylglycerophosphate dioctadec-11-enoyl  (cytosol_0)
   Genes: Vibrio_splendidus_S51_bc46__testmultiplegenomes.RAST.CDS.1980

97. phosphatidylglycerol phosphate phosphatase (n-C18:1), EC 3.1.3.27
   H2O + Phosphatidylglycerophosphate dioctadec-11-enoyl -> Phosphate + H+ + Phosphatidylglycerol dioctadec-11-enoyl  (cytosol_0)
   Genes: Vibrio_splendidus_S51_bc46__testmultiplegenomes.RAST.CDS.2484 or Vibrio_splendidus_S51_bc46__testmultiplegenomes.RAST.CDS.4539

98. Lysophospholipase L2 (2-acylglycerophosphotidate, n-C18:0), EC 3.1.1.5
   H2O + 2-octadecanoyl-sn-glycerol 3-phosphate <-> 2 H+ + Glycerol-3-phosphate + ocdca  (cytosol_0)
   Genes: Vibrio_splendidus_S51_bc46__testmultiplegenomes.RAST.CDS.3823 or Vibrio_splendidus_S51_bc46__testmultiplegenomes.RAST.CDS.3063

99. isopentadecanoyl-glycerol-3-phosphate O-acyltransferase, EC 2.3.1.15
   Glycerol-3-phosphate + fa3coa -> CoA + 1-isopentadecanoyl-sn-glycerol 3-phosphate  (cytosol_0)
   Genes: Vibrio_splendidus_S51_bc46__testmultiplegenomes.RAST.CDS.3038

100. Lysophospholipase L1 (2-acylglycerophosphotidate, n-C18:0) (periplasm), EC 3.1.1.5
   H2O + 1-octadecanoyl-sn-glycerol 3-phosphate <-> H+ + Glycerol-3-phosphate + ocdca  (cytosol_0)
   Genes: Vibrio_splendidus_S51_bc46__testmultiplegenomes.RAST.CDS.3823 or Vibrio_splendidus_S51_bc46__testmultiplegenomes.RAST.CDS.3063

101. isohexadecanoyl-CDPdiacylglycerol:sn-glycerol-3-phosphate 3-phosphatidyltransferase, EC 2.7.8.5
   Glycerol-3-phosphate + CDP-1,2-diisohexadecanoylglycerol <-> CMP + Diisohexadecanoylphosphatidylglycerophosphate  (cytosol_0)
   Genes: Vibrio_splendidus_S51_bc46__testmultiplegenomes.RAST.CDS.1980